# Arginine biosynthesis - Gloeomargaritales cyanobacterium VI4D9
KEGG pathway gcy00220
Organism: Gloeomargaritales cyanobacterium VI4D9 (Prokaryotes > Bacteria > Cyanobacteriota > unclassified Gloeomargaritales)
Genes are placed on KEGG's reference pathway by orthology. The organism may not use every step.
Class: Metabolism > Amino acid metabolism

Ornithine-ammonia cycle (module M00978, complete in this genome):
1) Ammonia => L-Glutamine. ATP + L-Glutamate + Ammonia <=> ADP + Orthophosphate + L-Glutamine (R00253, EC 6.3.1.2). Catalysed by glutamine synthetase: glnA (LQF76_01285), glnT (LQF76_11355).
2) L-Glutamine => Carbamoyl phosphate. 2 ATP + L-Glutamine + HCO3- + H2O <=> 2 ADP + Orthophosphate + L-Glutamate + Carbamoyl phosphate (R00575, EC 6.3.5.5). Catalysed by carbamoyl-phosphate synthase large subunit: carB (LQF76_14900); carbamoyl-phosphate synthase small subunit: carA (LQF76_13365).
3) Carbamoyl phosphate => L-Citrulline. Carbamoyl phosphate + L-Ornithine <=> Orthophosphate + L-Citrulline (R01398, EC 2.1.3.3). Catalysed by ornithine carbamoyltransferase: argF (LQF76_10520).
4) L-Citrulline => N-(L-Arginino)succinate. ATP + L-Citrulline + L-Aspartate <=> AMP + Diphosphate + N-(L-Arginino)succinate (R01954, EC 6.3.4.5). Catalysed by argininosuccinate synthase: LQF76_03320.
5) N-(L-Arginino)succinate => L-Arginine. N-(L-Arginino)succinate <=> Fumarate + L-Arginine (R01086, EC 4.3.2.1). Catalysed by argininosuccinate lyase: argH (LQF76_07790).
6) L-Arginine => CO2 + Ammonia. L-Arginine + 2 H2O <=> L-Ornithine + CO2 + 2 Ammonia (R13308, EC 3.5.3.27). Catalysed by arginine dihydrolase / ornithine cyclodeaminase: LQF76_03340.

Ornithine biosynthesis, glutamate => ornithine (module M00028, complete in this genome):
1) L-Glutamate => N-Acetyl-L-glutamate. Acetyl-CoA + L-Glutamate <=> CoA + N-Acetyl-L-glutamate (R00259, EC 2.3.1.1). Catalysed by glutamate N-acetyltransferase / amino-acid N-acetyltransferase: argJ (LQF76_07960).
2) N-Acetyl-L-glutamate => N-Acetyl-L-glutamate 5-phosphate. ATP + N-Acetyl-L-glutamate <=> ADP + N-Acetyl-L-glutamate 5-phosphate (R02649, EC 2.7.2.8). Catalysed by acetylglutamate kinase: argB (LQF76_06150).
3) N-Acetyl-L-glutamate 5-phosphate => N-Acetyl-L-glutamate 5-semialdehyde. N-Acetyl-L-glutamate 5-semialdehyde + Orthophosphate + NADP+ <=> N-Acetyl-L-glutamate 5-phosphate + NADPH + H+ (R03443, EC 1.2.1.38). Catalysed by N-acetyl-gamma-glutamyl-phosphate reductase: argC (LQF76_06645).
4) N-Acetyl-L-glutamate 5-semialdehyde => N-Acetylornithine. N-Acetylornithine + 2-Oxoglutarate <=> N-Acetyl-L-glutamate 5-semialdehyde + L-Glutamate (R02283, EC 2.6.1.11). Catalysed by acetylornithine/N-succinyldiaminopimelate aminotransferase: LQF76_01075.
5) N-Acetylornithine <=> L-Ornithine. N-Acetylornithine + L-Glutamate <=> L-Ornithine + N-Acetyl-L-glutamate (R02282, EC 2.3.1.35). Catalysed by glutamate N-acetyltransferase / amino-acid N-acetyltransferase: argJ.

Further reactions:
  L-Glutamine => Ammonia. L-Glutamine + H2O <=> L-Glutamate + Ammonia (R00256, EC 3.5.1.2, 6.3.5.5). Catalysed by carbamoyl-phosphate synthase large subunit: carB; carbamoyl-phosphate synthase small subunit: carA; phosphoribosylformylglycinamidine synthase subunit PurQ / glutaminase: purQ (LQF76_09080).
  Urea <=> Urea-1-carboxylate. ATP + Urea + HCO3- <=> ADP + Orthophosphate + Urea-1-carboxylate (R00774, EC 6.3.4.6). Catalysed by urea/guanidine carboxylase: uca (LQF76_14410).
  Urea-1-carboxylate => CO2. Urea-1-carboxylate + H2O <=> 2 CO2 + 2 Ammonia (R00005, EC 3.5.1.54). Catalysed by allophanate hydrolase: atzF (LQF76_14440), LQF76_14460.
  2-Oxoglutarate => L-Glutamate. L-Aspartate + 2-Oxoglutarate <=> Oxaloacetate + L-Glutamate (R00355, EC 2.6.1.1). Catalysed by aspartate aminotransferase: LQF76_05580.

Compounds on the reference map, across all species:
CO2; Ammonia; L-Glutamate; 2-Oxoglutarate; L-Aspartate; L-Arginine; L-Glutamine; L-Ornithine; Urea; Fumarate; Carbamoyl phosphate; HCO3-; L-Citrulline; N-Acetylornithine; N-Acetyl-L-glutamate; Urea-1-carboxylate; N-Acetyl-L-glutamate 5-semialdehyde; N-(L-Arginino)succinate; N-Acetyl-L-glutamate 5-phosphate; N-Acetyl-L-citrulline; LysW-L-glutamate; LysW-L-glutamyl 5-phosphate; LysW-L-glutamate 5-semialdehyde; LysW-L-ornithine

Modules complete in this genome:
  Ornithine biosynthesis, glutamate => ornithine (M00028)
  Arginine biosynthesis, ornithine => arginine (M00844)
  Ornithine-ammonia cycle (M00978)

Related pathways:
  Citrate cycle (TCA cycle); Pyrimidine metabolism; Alanine, aspartate and glutamate metabolism; Arginine and proline metabolism; D-Amino acid metabolism; Nitrogen metabolism
